Inositol phosphate metabolism - Chromohalobacter israelensis
KEGG pathway csa00562
Organism: Chromohalobacter israelensis (Prokaryotes > Bacteria > other Gammaproteobacteria > Chromohalobacter)
Derived from the reference map by orthology, which does not show that the pathway is active here.
Class: Metabolism > Carbohydrate metabolism

[Reactions]
  1D-myo-Inositol 3-phosphate => myo-Inositol. 1D-myo-Inositol 3-phosphate + H2O <=> myo-Inositol + Orthophosphate (R01187, EC 3.1.3.25). Catalysed by myo-inositol-1(or 4)-monophosphatase: Csal_1824, Csal_2845.
  Inositol 1-phosphate => myo-Inositol. Inositol 1-phosphate + H2O <=> myo-Inositol + Orthophosphate (R01185, EC 3.1.3.25). Catalysed by myo-inositol-1(or 4)-monophosphatase: Csal_1824, Csal_2845.
  3-Oxopropanoate => Acetyl-CoA. 3-Oxopropanoate + CoA + NAD+ <=> Acetyl-CoA + CO2 + NADH + H+ (R00705, EC 1.2.1.18, 1.2.1.27). Catalysed by malonate-semialdehyde dehydrogenase (acetylating) / methylmalonate-semialdehyde dehydrogenase: Csal_1126, Csal_2380.
  3-Oxopropanoate => Acetyl-CoA. 3-Oxopropanoate + CoA + NADP+ <=> Acetyl-CoA + CO2 + NADPH + H+ (R00706, EC 1.2.1.18). Catalysed by malonate-semialdehyde dehydrogenase (acetylating) / methylmalonate-semialdehyde dehydrogenase: Csal_1126, Csal_2380.
  Glycerone phosphate => D-Glyceraldehyde 3-phosphate. D-Glyceraldehyde 3-phosphate <=> Glycerone phosphate (R01015, EC 5.3.1.1). Catalysed by triosephosphate isomerase (TIM): Csal_3078.
  myo-Inositol 4-phosphate => myo-Inositol. myo-Inositol 4-phosphate + H2O <=> myo-Inositol + Orthophosphate (R01186, EC 3.1.3.25). Catalysed by myo-inositol-1(or 4)-monophosphatase: Csal_1824, Csal_2845.
